# Carbon fixation pathways in prokaryotes - Ligilactobacillus acidipiscis
KEGG pathway laca00720
Organism: Ligilactobacillus acidipiscis (Prokaryotes > Bacteria > Bacilli > Ligilactobacillus)
The steps and any description are KEGG's general ones. This genome's genes are matched to them by orthology.
Class: Metabolism > Energy metabolism

[Phosphate acetyltransferase-acetate kinase pathway, acetyl-CoA => acetate (module M00579, complete in this genome)]
(1) Acetyl-CoA <=> Acetyl phosphate. Acetyl-CoA + Orthophosphate <=> CoA + Acetyl phosphate (R00230, EC 2.3.1.8). Catalysed by phosphate acetyltransferase: LAC1533_0864.
(2) Acetyl phosphate <=> Acetate. ATP + Acetate <=> ADP + Acetyl phosphate (R00315, EC 2.7.2.1). Catalysed by acetate kinase: LAC1533_2390, LAC1533_0943.

[Further reactions]
* Acetyl-CoA => Malonyl-CoA. ATP + Acetyl-CoA + HCO3- <=> ADP + Orthophosphate + Malonyl-CoA (R00742, EC 6.4.1.2). Catalysed by acetyl-CoA carboxylase, biotin carboxylase subunit: LAC1533_1519; acetyl-CoA carboxylase carboxyl transferase subunit alpha: LAC1533_1517; acetyl-CoA carboxylase carboxyl transferase subunit beta: LAC1533_1518; acetyl-CoA carboxylase biotin carboxyl carrier protein: LAC1533_1521.
* Fumarate <=> (S)-Malate. (S)-Malate <=> Fumarate + H2O (R01082, EC 4.2.1.2). Catalysed by fumarate hydratase, class II: LAC1533_0066.
* Acetoacetyl-CoA => Acetyl-CoA. 2 Acetyl-CoA <=> CoA + Acetoacetyl-CoA (R00238, EC 2.3.1.9). Catalysed by acetyl-CoA C-acetyltransferase: LAC1533_0101.
* Pyruvate => Phosphoenolpyruvate. ATP + Pyruvate + H2O <=> AMP + Phosphoenolpyruvate + Orthophosphate (R00199, EC 2.7.9.2). Catalysed by pyruvate, water dikinase: LAC1533_2135.
* Pyruvate => Oxaloacetate. ATP + Pyruvate + HCO3- <=> ADP + Orthophosphate + Oxaloacetate (R00344, EC 6.4.1.1). Catalysed by pyruvate carboxylase: LAC1533_1348.
* Formate + Tetrahydrofolate => 10-Formyltetrahydrofolate. Tetrahydrofolate + Formate + ATP <=> ADP + Orthophosphate + 10-Formyltetrahydrofolate (R00943, EC 6.3.4.3). Catalysed by formate--tetrahydrofolate ligase: LAC1533_1259.
* 10-Formyltetrahydrofolate => 5,10-Methenyltetrahydrofolate. 5,10-Methenyltetrahydrofolate + H2O <=> 10-Formyltetrahydrofolate + H+ (R01655, EC 3.5.4.9). Catalysed by methylenetetrahydrofolate dehydrogenase (NADP+) / methenyltetrahydrofolate cyclohydrolase: LAC1533_0465, LAC1533_1304.
* 5,10-Methenyltetrahydrofolate => 5,10-Methylenetetrahydrofolate. 5,10-Methylenetetrahydrofolate + NADP+ <=> 5,10-Methenyltetrahydrofolate + NADPH (R01220, EC 1.5.1.5). Catalysed by methylenetetrahydrofolate dehydrogenase (NADP+) / methenyltetrahydrofolate cyclohydrolase: LAC1533_0465, LAC1533_1304.

[Modules complete in this genome]
* Phosphate acetyltransferase-acetate kinase pathway, acetyl-CoA => acetate (M00579)
